Organism: Malus domestica
Source: MapMan bin assignment (PLAZA 5.0)

Genes assigned to this bin (2):
- MD13G1185500
- MD16G1186500

MapMan bin: Protein homeostasis > ubiquitin-proteasome system > ubiquitin-fold protein conjugation > RUB/NEDD8 conjugation (neddylation) > RUB activating E1 heterodimer > large component ECR1
Identifier: 19.2.2.3.2.1
Parent bin: Protein homeostasis > ubiquitin-proteasome system > ubiquitin-fold protein conjugation > RUB/NEDD8 conjugation (neddylation) > RUB activating E1 heterodimer
